Oxidative phosphorylation in Psychrobacter phenylpyruvicus

Class: Energy metabolism. Proteins placed by automatic annotation (unreviewed entries).

Member: cytochrome-c oxidase (EC 7.1.1.9). Genes: norB (NCTC10526_00589, A0A379LI71)
  4 Fe(II)-[cytochrome c] + O2 + 8 H(+)(in) = 4 Fe(III)-[cytochrome c] + 2 H2O + 4 H(+)(out) [RHEA:11436]
Other members. Genes: ccoP2 (NCTC10526_00586, A0A379LI75)
